RNA processing > RNA modification > N6-threonylcarbamoylation
Lonicera japonica, MapMan bin assignment (PLAZA 5.0)

Identifier: 16.5.2
Parent bin: RNA processing > RNA modification
Child terms with annotated genes: RNA processing > RNA modification > N6-threonylcarbamoylation > threonylcarbamoyl-AMP synthase (SUA5) (2); RNA processing > RNA modification > N6-threonylcarbamoylation > KEOPS/EKC threonylcarbamoyl-AMP synthase complex (5); RNA processing > RNA modification > N6-threonylcarbamoylation > mitochondrial tRNA threonylcarbamoyl transferase (1); RNA processing > RNA modification > N6-threonylcarbamoylation > tRNA adenine-N6-methyltransferase (1)

RNA processing > RNA modification > N6-threonylcarbamoylation > threonylcarbamoyl-AMP synthase (SUA5) (2):
Lj1A191G19, Lju41C52G13

RNA processing > RNA modification > N6-threonylcarbamoylation > KEOPS/EKC threonylcarbamoyl-AMP synthase complex (5):
Lj1A49T61, Lj6C18T11, Lj6C12T9, Lj5C209T13, Lj3A581T22

RNA processing > RNA modification > N6-threonylcarbamoylation > mitochondrial tRNA threonylcarbamoyl transferase (1):
Lj7C531T10

RNA processing > RNA modification > N6-threonylcarbamoylation > tRNA adenine-N6-methyltransferase (1):
- Lj9A730G48
